Organism: Rattus norvegicus (translated from human by orthology)

Regulation collected from pathway and interaction resources:
- Scap (Sterol regulatory element-binding protein cleavage-activating protein) inhibits [this gene product] [BioGRID, HPRD, Wang; PMID 23564452, 26555173, 32111832, 32432943, 12202038, 12482938, 12842885]
- A6HRK9 inhibits [this gene product] [BioGRID, SIGNOR; PMID 20068067]
- Amfr inhibits [this gene product] [SIGNOR; PMID 25003069]
- Prkaa1 (5'-AMP-activated protein kinase catalytic subunit alpha-1) activates [this gene product] [PhosphoSite, SIGNOR; PMID 30733434]
- Signalling regulators without a cited paper, each activates [this gene product]: Nr1i2, Ppard [Wang]
- Signalling regulators without a cited paper, each acts on [this gene product]: Pck1 [PhosphoSite]
- E2f4 induces transcription of [this gene product] [DoRothEA-A, HTRIdb, PAZAR, RegNetwork, TRED, DoRothEA confidence A; PMID 17531812]
- Esr1 regulates transcription of [this gene product] [HTRIdb; PMID 18414489]
- Foxp3 regulates transcription of [this gene product] [HTRIdb; PMID 20554955]
- Ppard induces transcription of [this gene product] [ExTRI, GEREDB, NTNU.Curated; PMID 18627005]
- Srebf1 (Sterol regulatory element-binding protein 1) induces transcription of [this gene product] [ARACNe-GTEx, GEREDB, ReMap, TFactS, DoRothEA confidence A; PMID 15073165]
- Srebf2 induces transcription of [this gene product] [ARACNe-GTEx, TFactS, DoRothEA confidence A; PMID 15073165]
- Binding partners, no direction known: Hmgcr [BioGRID, HPRD, SPIKE; PMID 19458199, 20458442, 24371122, 12535518, 16189514]; Srebf2 [BioGRID, HPRD; PMID 12202038, 12242332]

Target: LOC120102490
Identifier: D4A242